Organism: Amborella trichopoda. Proteins placed by automatic annotation (unreviewed entries).

Sub-pathway: (S)-lactate from pyruvate
Step 1 of 1: L-lactate dehydrogenase (EC 1.1.1.27). Genes: AMTR_s00007p00083810 (W1P5V6)
  (S)-lactate + NAD(+) = pyruvate + NADH + H(+) [RHEA:23444]

Pathway: pyruvate fermentation to lactate (fermentation) in Amborella trichopoda.
